Cyanoamino acid metabolism in unclassified Bacteroides (metagenomic species pangenome msp_0267)
Subsystem of Gut microbiome atlas model msp_0267, a genome-scale metabolic model of unclassified Bacteroides (metagenomic species pangenome msp_0267). It holds 5 reactions.
The model file names no subsystems; reactions are grouped by the subsystem or pathway that their identifiers have in BiGG, VMH, KEGG or MetaCyc, so a group may be only a fragment of its pathway.

reaction | equation | compartment | EC | gene rule | PMID
gamma-Amino-gamma-cyanobutanoate aminohydrolase | NH3 + L-Glutamate -> 2 H2O + H+ + 4-Amino-4-cyanobutanoic acid | cytosol | 3.5.5.1 | - | -
amygdalin beta-glucosidase | H2O + (R)-Amygdalin -> D-Glucose + (R)-Prunasin | cytosol | 3.2.1.117 | - | -
(R)-Prunasin beta-D-glucohydrolase | H2O + (R)-Prunasin -> D-Glucose + Mandelonitrile | cytosol | 3.2.1.118 | - | -
alpha-Aminopropiononitrile aminohydrolase | NH3 + Alanine -> 2 H2O + H+ + alpha-Aminopropiononitrile | cytosol | 3.5.5.1 | - | -
nitrilase | NH3 + L-Alanine -> 2 H2O + H+ + alpha-Aminopropiononitrile | cytosol | 3.5.5.1 | - | -